# Nicotinate and nicotinamide metabolism - Pluralibacter gergoviae
KEGG pathway pge00760
Organism: Pluralibacter gergoviae (Prokaryotes > Bacteria > Enterobacteria > Pluralibacter)
The steps and any description are KEGG's general ones. This genome's genes are matched to them by orthology.
Class: Metabolism > Metabolism of cofactors and vitamins

NAD biosynthesis, aspartate => quinolinate => NAD (module M00115, complete in this genome)
1) L-Aspartate => Iminoaspartate. L-Aspartate + Oxygen <=> Iminoaspartate + Hydrogen peroxide (R00481, EC 1.4.3.16). Catalysed by L-aspartate oxidase: LG71_10680.
2) Iminoaspartate => Quinolinate. Quinolinate + 2 H2O + Orthophosphate <=> Iminoaspartate + Glycerone phosphate (R04292, EC 2.5.1.72). Catalysed by quinolinate synthase: LG71_21160.
3) Quinolinate => Nicotinate D-ribonucleotide. Nicotinate D-ribonucleotide + Diphosphate + CO2 <=> Quinolinate + 5-Phospho-alpha-D-ribose 1-diphosphate (R03348, EC 2.4.2.19). Catalysed by nicotinate-nucleotide pyrophosphorylase (carboxylating): LG71_24545.
4) Nicotinate D-ribonucleotide <=> Deamino-NAD+. ATP + Nicotinate D-ribonucleotide <=> Diphosphate + Deamino-NAD+ (R03005, EC 2.7.7.1, 2.7.7.18). Catalysed by nicotinate-nucleotide adenylyltransferase: LG71_21730; HTH-type transcriptional regulator, transcriptional repressor of NAD biosynthesis genes: LG71_25035.
5) Deamino-NAD+ => NAD+. ATP + Deamino-NAD+ + Ammonia <=> AMP + Diphosphate + NAD+ (R00189, EC 6.3.1.5). Catalysed by NAD+ synthase: nadE (LG71_18400).

Further reactions
* Succinate semialdehyde => Succinate. Succinate semialdehyde + NAD+ + H2O <=> Succinate + NADH + H+ (R00713, EC 1.2.1.16, 1.2.1.24). Catalysed by succinate-semialdehyde dehydrogenase / glutarate-semialdehyde dehydrogenase: gabD (LG71_05935), LG71_06650, LG71_25310; succinate-semialdehyde dehydrogenase: LG71_16765.
* Succinate semialdehyde => Succinate. Succinate semialdehyde + NADP+ + H2O <=> Succinate + NADPH + H+ (R00714, EC 1.2.1.16, 1.2.1.79). Catalysed by succinate-semialdehyde dehydrogenase / glutarate-semialdehyde dehydrogenase: gabD, LG71_06650, LG71_25310; succinate-semialdehyde dehydrogenase: LG71_16765.
* Nicotinate D-ribonucleotide <=> Nicotinate. Nicotinate D-ribonucleotide + Diphosphate + ADP + Orthophosphate <=> Nicotinate + 5-Phospho-alpha-D-ribose 1-diphosphate + ATP + H2O + H+ (R01724, EC 6.3.4.21). Catalysed by nicotinate phosphoribosyltransferase: LG71_19875.
* Nicotinate D-ribonucleotide => Nicotinate D-ribonucleoside. Nicotinate D-ribonucleotide + H2O <=> Nicotinate D-ribonucleoside + Orthophosphate (R03346, EC 3.1.3.5). Catalysed by 5'-nucleotidase: LG71_21610; 5'/3'-nucleotidase: LG71_04045, surE (LG71_09525); 5'-nucleotidase / UDP-sugar diphosphatase: ushA (LG71_22835).
* Nicotinate D-ribonucleoside <=> Nicotinate. Nicotinate D-ribonucleoside + Orthophosphate <=> Nicotinate + alpha-D-Ribose 1-phosphate + H+ (R02295, EC 2.4.2.1). Catalysed by purine-nucleoside phosphorylase: deoD (LG71_25070).
* Deamino-NAD+ => Nicotinate D-ribonucleotide. Deamino-NAD+ + H2O <=> AMP + Nicotinate D-ribonucleotide (R03004, EC 3.6.1.22, 3.6.1.9). Catalysed by NAD+ diphosphatase: nudC (LG71_01810); nucleoside triphosphate diphosphatase: mazG (LG71_09435).
* Nicotinamide => Nicotinate. Nicotinamide + H2O <=> Nicotinate + Ammonia (R01268, EC 3.5.1.19). Catalysed by nicotinamidase/pyrazinamidase: LG71_18550.
* NAD+ => Nicotinamide D-ribonucleotide. NAD+ + H2O <=> AMP + Nicotinamide D-ribonucleotide (R00103, EC 3.6.1.22, 3.6.1.9). Catalysed by NAD+ diphosphatase: nudC; nucleoside triphosphate diphosphatase: mazG.
* Nicotinamide D-ribonucleotide <=> NAD+. ATP + Nicotinamide D-ribonucleotide <=> Diphosphate + NAD+ (R00137, EC 2.7.7.1, 2.7.7.18). Catalysed by nicotinate-nucleotide adenylyltransferase: LG71_21730; HTH-type transcriptional regulator, transcriptional repressor of NAD biosynthesis genes: LG71_25035.
* NAD+ => NADP+. ATP + NAD+ <=> ADP + NADP+ (R00104, EC 2.7.1.23). Catalysed by NAD+ kinase: ppnK (LG71_10370).
* NAD+ <=> NADP+. NADPH + NAD+ <=> NADP+ + NADH (R00112, EC 1.6.1.1). Catalysed by NAD(P) transhydrogenase: LG71_04755.
* NAD+ => Nicotinamide. NAD+ + Histone N6-acetyl-L-lysine + H2O <=> Nicotinamide + Histone-L-lysine + O-Acetyl-ADP-ribose + H+ (R10633, EC 2.3.1.286). Catalysed by NAD-dependent protein deacetylase/lipoamidase: LG71_18795.
* NAD+ => Nicotinamide. NAD+ + Protein N6-acetyl-L-lysine + H2O <=> Nicotinamide + Protein lysine + O-Acetyl-ADP-ribose + H+ (R10634, EC 2.3.1.286). Catalysed by NAD-dependent protein deacetylase/lipoamidase: LG71_18795.
* NAD+ <=> NADP+. NADPH + NAD+ + H+ <=> NADP+ + NADH + H+ (R13176, EC 7.1.1.1). Catalysed by proton-translocating NAD(P)+ transhydrogenase subunit alpha: pntA (LG71_15980); proton-translocating NAD(P)+ transhydrogenase subunit beta: pntB (LG71_15985).
* Nicotinamide D-ribonucleotide <=> Nicotinamide. Nicotinamide D-ribonucleotide + Diphosphate <=> Nicotinamide + 5-Phospho-alpha-D-ribose 1-diphosphate (R01271, EC 2.4.2.12). Catalysed by nicotinamide phosphoribosyltransferase: LG71_02760.
* Nicotinamide D-ribonucleotide => Nicotinate D-ribonucleotide. Nicotinamide D-ribonucleotide + H2O <=> Nicotinate D-ribonucleotide + Ammonia (R02322, EC 3.5.1.42). Catalysed by nicotinamide-nucleotide amidase: LG71_09810.
* Nicotinamide D-ribonucleotide => Nicotinamide-beta-riboside. Nicotinamide D-ribonucleotide + H2O <=> Nicotinamide-beta-riboside + Orthophosphate (R02323, EC 3.1.3.5). Catalysed by 5'-nucleotidase: LG71_21610; 5'/3'-nucleotidase: LG71_04045, surE; 5'-nucleotidase / UDP-sugar diphosphatase: ushA.
* Nicotinamide-beta-riboside <=> Nicotinamide. Nicotinamide-beta-riboside + Orthophosphate <=> Nicotinamide + alpha-D-Ribose 1-phosphate (R02294, EC 2.4.2.1). Catalysed by purine-nucleoside phosphorylase: deoD.
* Nicotinamide-beta-riboside => Nicotinamide D-ribonucleotide. ATP + Nicotinamide-beta-riboside <=> ADP + Nicotinamide D-ribonucleotide (R02324, EC 2.7.1.22). Catalysed by HTH-type transcriptional regulator, transcriptional repressor of NAD biosynthesis genes: LG71_25035.

Modules complete in this genome
* NAD biosynthesis, aspartate => quinolinate => NAD (M00115)
